Tyrosine metabolism in Mycobacterium mucogenicum CSUR P2099
Subsystem of EMBL GEMs Mycobacterium mucogenicum CSUR P2099, a genome-scale metabolic model of Mycobacterium mucogenicum CSUR P2099. It holds 7 reactions and 5 genes.
The model file names no subsystems; reactions are grouped by the subsystem or pathway that their identifiers have in BiGG, VMH, KEGG or MetaCyc, so a group may be only a fragment of its pathway.

1. 4 Hydroxyphenylpyruvateoxygen oxidoreductase, EC 1.13.11.27
   3-(4-Hydroxyphenyl)pyruvate + O2 → CO2 + Homogentisate  (cytosol)
   Genes: hppD [WP_053856306_1]

2. Homogentisateoxygen 1 2 oxidoreductase  decyclizing, EC 1.13.11.5
   O2 + Homogentisate → H+ + 4 Maleylacetoacetate  (cytosol)
   Genes: hmgA [WP_053856305_1]

3. Maleylacetoacetate isomerase, EC 5.2.1.2
   4 Maleylacetoacetate → 4 Fumarylacetoacetate  (cytosol)

4. Fumarylacetoacetase, EC 3.7.1.2
   H2O + 4 Fumarylacetoacetate → Acetoacetate + Fumarate + H+  (cytosol)
   Genes: fahA [WP_053856304_1]

5. 5 carboxymethyl 2 hydroxymuconate delta isomerase, EC 5.3.3.10
   5-Carboxymethyl-2-hydroxymuconate → 5-Carboxy-2-oxohept-3-enedioate  (cytosol)

6. 2-hydroxyhepta-2,4-diene-1,7-dioate isomerase
   2-Hydroxyhepta-2-4-dienedioate ⇌ 2-Oxohept-3-ene-1,7-dioate  (cytosol)
   Genes: BN2644_RS04280 [WP_029105771_1]

7. 2-oxo-hept-3-ene-1,7-dioate hydratase, EC 4.2.1.-
   H2O + 2-Oxohept-3-ene-1,7-dioate → 2,4-Dihydroxyhept-2-enedioate  (cytosol)
   Genes: BN2644_RS19185 [WP_020100790_1]